Carbohydrate-active enzymes of one genome, by CAZy family (locus or protein name [GenBank protein]).
Glycoside Hydrolases (GH) in 9 proteins; GlycosylTransferases (GT) in 52 proteins; Carbohydrate Esterases (CE) in 4 proteins; Carbohydrate-Binding Modules (CBM) in 6 proteins

GH3
  MUN62_11265 [UOV36472.1]
GH5
  MUN62_10125 [UOV36266.1]
GH13
  MUN62_05555 [UOV37780.1]
GH23
  MUN62_07440 [UOV35760.1]
GH23+CBM50+CBM50+CBM50+CBM50
  MUN62_03975 [UOV37483.1]
GH25
  MUN62_01520 [UOV37016.1]
GH73
  MUN62_07990 [UOV35864.1]
GH73+CBM50
  MUN62_01355 [UOV36983.1]
GH171
  MUN62_02325 [UOV37165.1]
GT2
  MUN62_01585 [UOV37026.1]
  MUN62_03755 [UOV37440.1]
  MUN62_08205 [UOV35906.1]
  MUN62_09325 [UOV36121.1]
  MUN62_01650 [UOV37039.1]
  MUN62_12125 [UOV36638.1]
  MUN62_02215 [UOV37149.1]
  MUN62_02635 [UOV37940.1]
  MUN62_09305 [UOV36117.1]
  MUN62_01780 [UOV37065.1]
  MUN62_09335 [UOV36123.1]
  MUN62_04780 [UOV37634.1]
  MUN62_10110 [UOV36263.1]
  MUN62_08210 [UOV35907.1]
  MUN62_01010 [UOV36921.1]
  MUN62_10725 [UOV36381.1]
  MUN62_05055 [UOV37687.1]
  MUN62_02220 [UOV37150.1]
  MUN62_01630 [UOV37035.1]
  MUN62_08350 [UOV35934.1]
  MUN62_01635 [UOV37036.1]
  MUN62_09285 [UOV36113.1]
  MUN62_01580 [UOV37025.1]
GT4
  MUN62_11245 (BshA) [UOV36468.1]
  MUN62_01590 [UOV37027.1]
  MUN62_07525 [UOV35775.1]
  MUN62_09340 [UOV36124.1]
  MUN62_01755 [UOV37060.1]
  MUN62_01565 [UOV37022.1]
  MUN62_01560 [UOV37021.1]
  MUN62_09300 [UOV36116.1]
  MUN62_08195 [UOV35904.1]
  MUN62_01640 [UOV37037.1]
GT5
  MUN62_04515 (fragment) [UOV37587.1]
GT9
  MUN62_03720 [UOV37945.1]
GT19
  MUN62_03010 (LpxB) [UOV37297.1]
GT28
  MUN62_07225 (MurG) [UOV35719.1]
GT30
  MUN62_06050 [UOV37877.1]
GT51
  MUN62_03100 (MtgA) [UOV37315.1]
  MUN62_04470 [UOV37578.1]
  MUN62_04005 [UOV37489.1]
  MUN62_02520 (PbpC) [UOV37203.1]
GT119
  MUN62_03470 (RodA) [UOV37386.1]
  MUN62_07220 [UOV35718.1]
GTnc
  MUN62_08515 [UOV35967.1]
  MUN62_08190 [UOV35903.1]
  MUN62_10130 [UOV36267.1]
  MUN62_01655 [UOV37040.1]
  MUN62_11340 [UOV36487.1]
  MUN62_05855 [UOV37840.1]
  MUN62_01620 [UOV37033.1]
  MUN62_00430 [UOV36811.1]
CE4
  MUN62_02665 [UOV37231.1]
  MUN62_05495 [UOV37772.1]
CE11
  MUN62_10315 [UOV36302.1]
CE14
  MUN62_11780 (Bshb1) [UOV36574.1]
CBM50
  MUN62_02110 (LysM) [UOV37129.1]
CBM50+CBM50+CBM50
  MUN62_01420 [UOV36996.1]
  MUN62_08035 [UOV35873.1]
CBM50+CBM50+CBM50+CBM50
  MUN62_08030 [UOV35872.1]

The entry described above is Flavobacterium psychrophilum FPS-S6-R4.